Organism: Wolfiporia cocos MD-104 SS10. Proteins placed by automatic annotation (unreviewed entries).

Sub-pathway: AMP from IMP
Step 1 of 2: adenylosuccinate synthase (EC 6.3.4.4). Genes: WOLCODRAFT_22748 (A0A2H3JCX0)
  IMP + L-aspartate + GTP = N(6)-(1,2-dicarboxyethyl)-AMP + GDP + phosphate + 2 H(+) [RHEA:15753]
Step 2 of 2: adenylosuccinate lyase (EC 4.3.2.2). Genes: WOLCODRAFT_138140 (A0A2H3JST5)
  (2S)-2-[5-amino-1-(5-phospho-beta-D-ribosyl)imidazole-4-carboxamido]succinate = 5-amino-1-(5-phospho-beta-D-ribosyl)imidazole-4-carboxamide + fumarate [RHEA:23920]
  N(6)-(1,2-dicarboxyethyl)-AMP = fumarate + AMP [RHEA:16853]

Pathway: AMP biosynthesis via de novo pathway (purine metabolism) in Wolfiporia cocos MD-104 SS10.
